Pectin degradation in Pseudolactococcus reticulitermitis

Class: Glycan metabolism. Proteins placed by automatic annotation (unreviewed entries).

Sub-pathway: 2-dehydro-3-deoxy-D-gluconate from pectin
Step 4 of 5: 5-dehydro-4-deoxy-D-glucuronate isomerase (EC 5.3.1.17). Genes: kduI (RsY01_715, A0A224XBW6)
  5-dehydro-4-deoxy-D-glucuronate = 3-deoxy-D-glycero-2,5-hexodiulosonate [RHEA:23896]
